Organism: Dicrurus megarhynchus. Proteins placed by automatic annotation (unreviewed entries).

Member: diacylglycerol kinase (ATP) (EC 2.7.1.107). Genes: Dgkh (DICMEG_R12313, A0A7K9ZWH6)
  a 1,2-diacyl-sn-glycerol + ATP = a 1,2-diacyl-sn-glycero-3-phosphate + ADP + H(+) [RHEA:10272]
  1,2-di-(9Z-octadecenoyl)-sn-glycerol + ATP = 1,2-di-(9Z-octadecenoyl)-sn-glycero-3-phosphate + ADP + H(+) [RHEA:40327]
Member: diacylglycerol kinase (ATP) (EC 2.7.1.107); ceramide kinase (EC 2.7.1.138); acylglycerol kinase (EC 2.7.1.94). Genes: Agk (DICMEG_R01885, A0A7K9ZVJ1)
  a 1,2-diacyl-sn-glycerol + ATP = a 1,2-diacyl-sn-glycero-3-phosphate + ADP + H(+) [RHEA:10272]
  1,2-di-(9Z-octadecenoyl)-sn-glycerol + ATP = 1,2-di-(9Z-octadecenoyl)-sn-glycero-3-phosphate + ADP + H(+) [RHEA:40327]
  an N-acylsphing-4-enine + ATP = an N-acylsphing-4-enine 1-phosphate + ADP + H(+) [RHEA:17929]
  1-hexadecanoyl-sn-glycerol + ATP = 1-hexadecanoyl-sn-glycero-3-phosphate + ADP + H(+) [RHEA:43308]
  N-(hexanoyl)sphing-4-enine + ATP = N-hexanoylsphing-4-enine 1-phosphate + ADP + H(+) [RHEA:43312]
  2-(5Z,8Z,11Z,14Z-eicosatetraenoyl)-glycerol + ATP = 2-(5Z,8Z,11Z,14Z-eicosatetraenoyl)-sn-glycero-3-phosphate + ADP + H(+) [RHEA:43316]
  1-(9Z-octadecenoyl)-sn-glycerol + ATP = 1-(9Z-octadecenoyl)-sn-glycero-3-phosphate + ADP + H(+) [RHEA:41079]
  a monoacylglycerol + ATP = a monoacyl-sn-glycero-3-phosphate + ADP + H(+) [RHEA:19293]
  a 1-acyl-sn-glycerol + ATP = a 1-acyl-sn-glycero-3-phosphate + ADP + H(+) [RHEA:33747]
  1-(5Z,8Z,11Z,14Z-eicosatetraenoyl)-sn-glycerol + ATP = 1-(5Z,8Z,11Z,14Z-eicosatetraenoyl)-sn-glycero-3-phosphate + ADP + H(+) [RHEA:43328]
  a 2-acylglycerol + ATP = a 2-acyl-sn-glycerol 3-phosphate + ADP + H(+) [RHEA:39847]
Member: diacylglycerol kinase (ATP) (EC 2.7.1.107). Genes: Dgki (DICMEG_R01884, A0A7L0A0X5)
  a 1,2-diacyl-sn-glycerol + ATP = a 1,2-diacyl-sn-glycero-3-phosphate + ADP + H(+) [RHEA:10272]
  1,2-di-(9Z-octadecenoyl)-sn-glycerol + ATP = 1,2-di-(9Z-octadecenoyl)-sn-glycero-3-phosphate + ADP + H(+) [RHEA:40327]
  1-octadecanoyl-2-(5Z,8Z,11Z,14Z-eicosatetraenoyl)-sn-glycerol + ATP = 1-octadecanoyl-2-(5Z,8Z,11Z,14Z-eicosatetraenoyl)-sn-glycero-3-phosphate + ADP + H(+) [RHEA:40323]
Member: diacylglycerol kinase (ATP) (EC 2.7.1.107); alkylglycerol kinase (EC 2.7.1.93). Genes: Dgkz (DICMEG_R11559, A0A7L0AH48)
  a 1,2-diacyl-sn-glycerol + ATP = a 1,2-diacyl-sn-glycero-3-phosphate + ADP + H(+) [RHEA:10272]
  1,2-di-(9Z-octadecenoyl)-sn-glycerol + ATP = 1,2-di-(9Z-octadecenoyl)-sn-glycero-3-phosphate + ADP + H(+) [RHEA:40327]
  1-octadecanoyl-2-(5Z,8Z,11Z,14Z-eicosatetraenoyl)-sn-glycerol + ATP = 1-octadecanoyl-2-(5Z,8Z,11Z,14Z-eicosatetraenoyl)-sn-glycero-3-phosphate + ADP + H(+) [RHEA:40323]
  1,2-didecanoyl-sn-glycerol + ATP = 1,2-didecanoyl-sn-glycero-3-phosphate + ADP + H(+) [RHEA:43428]
  a 1-O-alkyl-sn-glycerol + ATP = a 1-O-alkyl-sn-glycero-3-phosphate + ADP + H(+) [RHEA:16937]
  1-O-hexadecyl-sn-glycerol + ATP = 1-O-hexadecyl-sn-glycero-3-phosphate + ADP + H(+) [RHEA:41672]
  1-O-hexadecyl-2-acetyl-sn-glycerol + ATP = 1-O-hexadecyl-2-acetyl-sn-glycero-3-phosphate + ADP + H(+) [RHEA:41676]
  1-O-alkyl-2-acyl-sn-glycerol + ATP = 1-O-alkyl-2-acyl-sn-glycero-3-phosphate + ADP + H(+) [RHEA:44072]
  1-O-hexadecyl-2-(9Z-octadecenoyl)-sn-glycerol + ATP = 1-O-hexadecyl-2-(9Z-octadecenoyl)-sn-glycero-3-phosphate + ADP + H(+) [RHEA:40407]
  1-O-hexadecyl-2-(5Z,8Z,11Z,14Z-eicosatetraenoyl)-sn-glycerol + ATP = 1-O-hexadecyl-2-(5Z,8Z,11Z,14Z-eicosatetraenoyl)-sn-glycero-3-phosphate + ADP + H(+) [RHEA:40403]
  1-hexadecanoyl-2-(9Z-octadecenoyl)-sn-glycerol + ATP = 1-hexadecanoyl-2-(9Z-octadecenoyl)-sn-glycero-3-phosphate + ADP + H(+) [RHEA:43416]
  1-eicosanoyl-2-(5Z,8Z,11Z,14Z)-eicosatetraenoyl-sn-glycerol + ATP = 1-eicosanoyl-2-(5Z,8Z,11Z,14Z)-eicosatetraenoyl-sn-glycero-3-phosphate + ADP + H(+) [RHEA:40331]
  1,2-di-(5Z,8Z,11Z,14Z)-eicosatetraenoyl-sn-glycerol + ATP = 1,2-di-(5Z,8Z,11Z,14Z)-eicosatetraenoyl-sn-glycero-3-phosphate + ADP + H(+) [RHEA:40351]
  1-hexadecanoyl-2-(5Z,8Z,11Z,14Z-eicosatetraenoyl)-sn-glycerol + ATP = 1-hexadecanoyl-2-(5Z,8Z,11Z,14Z-eicosatetraenoyl)-sn-glycero-3-phosphate + ADP + H(+) [RHEA:40335]
  1,2-ditetradecanoyl-sn-glycerol + ATP = 1,2-ditetradecanoyl-sn-glycero-3-phosphate + ADP + H(+) [RHEA:43444]
  1-octadecanoyl-2-(9Z-octadecenoyl)-sn-glycerol + ATP = 1-octadecanoyl-2-(9Z-octadecenoyl)-sn-glycero-3-phosphate + ADP + H(+) [RHEA:43424]
  1-octadecanoyl-2-(4Z,7Z,10Z,13Z,16Z,19Z-docosahexaenoyl)-sn-glycerol + ATP = 1-octadecanoyl-2-(4Z,7Z,10Z,13Z,16Z,19Z-docosahexaenoyl)-sn-glycero-3-phosphate + ADP + H(+) [RHEA:40359]
  1-(9Z-octadecenoyl)-2-hexadecanoyl-sn-glycerol + ATP = 1-(9Z)-octadecenoyl-2-hexadecanoyl-sn-glycero-3-phosphate + ADP + H(+) [RHEA:43420]
Member: diacylglycerol kinase (ATP) (EC 2.7.1.107). Genes: Dgke (DICMEG_R03661, A0A7K9ZQB8)
  a 1,2-diacyl-sn-glycerol + ATP = a 1,2-diacyl-sn-glycero-3-phosphate + ADP + H(+) [RHEA:10272]
  1,2-di-(9Z-octadecenoyl)-sn-glycerol + ATP = 1,2-di-(9Z-octadecenoyl)-sn-glycero-3-phosphate + ADP + H(+) [RHEA:40327]
  1-octadecanoyl-2-(9Z,12Z)-octadecadienoyl-sn-glycerol + ATP = 1-octadecanoyl-2-(9Z,12Z-octadecadienoyl)-sn-glycero-3-phosphate + ADP + H(+) [RHEA:40339]
  1,2-di-(5Z,8Z,11Z,14Z)-eicosatetraenoyl-sn-glycerol + ATP = 1,2-di-(5Z,8Z,11Z,14Z)-eicosatetraenoyl-sn-glycero-3-phosphate + ADP + H(+) [RHEA:40351]
  1-hexadecanoyl-2-(5Z,8Z,11Z,14Z-eicosatetraenoyl)-sn-glycerol + ATP = 1-hexadecanoyl-2-(5Z,8Z,11Z,14Z-eicosatetraenoyl)-sn-glycero-3-phosphate + ADP + H(+) [RHEA:40335]
  1-eicosanoyl-2-(5Z,8Z,11Z,14Z)-eicosatetraenoyl-sn-glycerol + ATP = 1-eicosanoyl-2-(5Z,8Z,11Z,14Z)-eicosatetraenoyl-sn-glycero-3-phosphate + ADP + H(+) [RHEA:40331]
  1,2-di-(9Z,12Z-octadecadienoyl)-sn-glycerol + ATP = 1,2-di-(9Z,12Z-octadecadienoyl)-sn-glycero-3-phosphate + ADP + H(+) [RHEA:40355]
Member: diacylglycerol kinase (ATP) (EC 2.7.1.107). Genes: Dgkd (DICMEG_R08334, A0A7K9ZG53)
  1,2-di-(9Z-octadecenoyl)-sn-glycerol + ATP = 1,2-di-(9Z-octadecenoyl)-sn-glycero-3-phosphate + ADP + H(+) [RHEA:40327]
  a 1,2-diacyl-sn-glycerol + ATP = a 1,2-diacyl-sn-glycero-3-phosphate + ADP + H(+) [RHEA:10272]
Member: diacylglycerol kinase (ATP) (EC 2.7.1.107); alkylglycerol kinase (EC 2.7.1.93). Genes: Dgkq (DICMEG_R11884, A0A7K9ZCN2)
  1,2-di-(9Z-octadecenoyl)-sn-glycerol + ATP = 1,2-di-(9Z-octadecenoyl)-sn-glycero-3-phosphate + ADP + H(+) [RHEA:40327]
  a 1,2-diacyl-sn-glycerol + ATP = a 1,2-diacyl-sn-glycero-3-phosphate + ADP + H(+) [RHEA:10272]
  1-octadecanoyl-2-(5Z,8Z,11Z,14Z-eicosatetraenoyl)-sn-glycerol + ATP = 1-octadecanoyl-2-(5Z,8Z,11Z,14Z-eicosatetraenoyl)-sn-glycero-3-phosphate + ADP + H(+) [RHEA:40323]
  a 1-O-alkyl-sn-glycerol + ATP = a 1-O-alkyl-sn-glycero-3-phosphate + ADP + H(+) [RHEA:16937]
  1-O-hexadecyl-sn-glycerol + ATP = 1-O-hexadecyl-sn-glycero-3-phosphate + ADP + H(+) [RHEA:41672]
  1-O-alkyl-2-acyl-sn-glycerol + ATP = 1-O-alkyl-2-acyl-sn-glycero-3-phosphate + ADP + H(+) [RHEA:44072]
  1-O-hexadecyl-2-acetyl-sn-glycerol + ATP = 1-O-hexadecyl-2-acetyl-sn-glycero-3-phosphate + ADP + H(+) [RHEA:41676]
Member: diacylglycerol kinase (ATP) (EC 2.7.1.107). Genes: Dgkb_0 (DICMEG_R09596, A0A7K9ZNX2), Dgkb_1 (DICMEG_R14967, A0A7L0A3M2)
  1,2-di-(9Z-octadecenoyl)-sn-glycerol + ATP = 1,2-di-(9Z-octadecenoyl)-sn-glycero-3-phosphate + ADP + H(+) [RHEA:40327]
  a 1,2-diacyl-sn-glycerol + ATP = a 1,2-diacyl-sn-glycero-3-phosphate + ADP + H(+) [RHEA:10272]
  1-octadecanoyl-2-(5Z,8Z,11Z,14Z-eicosatetraenoyl)-sn-glycerol + ATP = 1-octadecanoyl-2-(5Z,8Z,11Z,14Z-eicosatetraenoyl)-sn-glycero-3-phosphate + ADP + H(+) [RHEA:40323]
  1,2-didecanoyl-sn-glycerol + ATP = 1,2-didecanoyl-sn-glycero-3-phosphate + ADP + H(+) [RHEA:43428]

Pathway: glycerolipid metabolism (lipid metabolism) in Dicrurus megarhynchus.
